Organism: Maribellus comscasis. Proteins placed by automatic annotation (unreviewed entries).

Sub-pathway: L-serine from 3-phospho-D-glycerate
Step 1 of 3: phosphoglycerate dehydrogenase (EC 1.1.1.95); 2-oxoglutarate reductase (EC 1.1.1.399). Genes: serA (GM418_00755, A0A6I6JH86), GM418_04670 (A0A6I6JJC9)
  (2R)-3-phosphoglycerate + NAD(+) = 3-phosphooxypyruvate + NADH + H(+) [RHEA:12641]
  (R)-2-hydroxyglutarate + NAD(+) = 2-oxoglutarate + NADH + H(+) [RHEA:49612]
Step 2 of 3: phosphoserine transaminase (EC 2.6.1.52). Genes: serC (GM418_04055, A0A6I6JJ95)
  O-phospho-L-serine + 2-oxoglutarate = 3-phosphooxypyruvate + L-glutamate [RHEA:14329]
  4-(phosphooxy)-L-threonine + 2-oxoglutarate = (R)-3-hydroxy-2-oxo-4-phosphooxybutanoate + L-glutamate [RHEA:16573]

Pathway: L-serine biosynthesis (amino-acid biosynthesis) in Maribellus comscasis.
